# DNA damage response > nucleotide excision repair (NER) > global genome nucleotide excision repair (GG-NER) > UV-damaged DNA-binding protein (UV-DDB) heterodimer > ubiquitination complex adapter component DDB1

Organism: Eragrostis curvula
Source: MapMan bin assignment (PLAZA 5.0)

Genes assigned to this bin (2):
- EJB05_52596
- EJB05_55634

Identifier: 14.6.1.3.1
Parent bin: DNA damage response > nucleotide excision repair (NER) > global genome nucleotide excision repair (GG-NER) > UV-damaged DNA-binding protein (UV-DDB) heterodimer
